MapMan bin: Cytoskeleton organisation > microtubular network > microtubule Tubulin heterodimer formation > gamma-Tubulin Ring Complex (gamma-TuRC) > component GCP3
Species: Elaeis guineensis
Database: MapMan bin assignment (PLAZA 5.0)
Identifier: 20.1.2.1.3
Parent bin: Cytoskeleton organisation > microtubular network > microtubule Tubulin heterodimer formation > gamma-Tubulin Ring Complex (gamma-TuRC)

Genes assigned to this bin (1):
- p5.00_sc00066_p0017
